Lipoprotein biosynthesis (diacylglyceryl transfer) in Christiangramia aestuarii

Class: Protein modification. Proteins placed by automatic annotation (unreviewed entries).

Member: phosphatidylglycerol--prolipoprotein diacylglyceryl transferase (EC 2.5.1.145). Genes: lgt (FLP08_03260, A0A7M3SY99)
  L-cysteinyl-[prolipoprotein] + a 1,2-diacyl-sn-glycero-3-phospho-(1'-sn-glycerol) = an S-1,2-diacyl-sn-glyceryl-L-cysteinyl-[prolipoprotein] + sn-glycerol 1-phosphate + H(+) [RHEA:56712]
